MapMan bin: Protein homeostasis > ubiquitin-proteasome system > 26S proteasome > 20S core particle > beta-type components > component beta type-5
Species: Spirodela polyrhiza
Database: MapMan bin assignment (MapMan store resource 545)
Identifier: 19.2.5.1.2.5
Parent bin: Protein homeostasis > ubiquitin-proteasome system > 26S proteasome > 20S core particle > beta-type components

Genes assigned to this bin (1):
- spipo9g0055000
